One subsystem of Path2Models BMID000000141930, a genome-scale metabolic model of Pyrenophora teres f. teres (strain 0-1): 31 reactions and 47 genes.
The model assigns no subsystems; reactions are grouped by the KEGG pathway of their KEGG reaction, so a group may be only a fragment of its pathway. Arrows are two-way because the pipeline did not curate directions.

- UDP-D-glucose(2-) <-> UDP-alpha-D-galactose in the intracellular. UDP-glucose 4-epimerase (EC 5.1.3.2), encoded by PTT_04916 or PTT_17757.
- alpha-D-galactose 1-phosphate(2-) + UDP-D-glucose(2-) <-> alpha-D-glucose 1-phosphate(2-) + UDP-alpha-D-galactose in the intracellular. UDP-glucose:alpha-D-galactose-1-phosphate uridylyltransferase (EC 2.7.7.12), encoded by PTT_14297.
- alpha-D-glucose 6-phosphate(2-) <-> alpha-D-glucose 1-phosphate(2-) in the intracellular. alpha-D-Glucose 1-phosphate 1,6-phosphomutase (EC 5.4.2.10, 5.4.2.2, 5.4.2.5, 5.4.2.6, 5.4.2.8), encoded by PTT_11185 or PTT_11268.
- H(+) + diphosphate(3-) + UDP-D-glucose(2-) <-> H(+) + UTP (3-) + alpha-D-glucose 1-phosphate(2-) in the intracellular. UTP:alpha-D-glucose-1-phosphate uridylyltransferase (EC 2.7.7.9), encoded by PTT_07784.
- H(+) + diphosphate(3-) + UDP-N-acetyl-alpha-D-glucosamine(2-) <-> H(+) + UTP (3-) + N-acetyl-alpha-D-glucosamine 1-phosphate(2-) in the intracellular. UTP:N-acetyl-alpha-D-glucosamine-1-phosphate uridylyltransferase (EC 2.7.7.23), encoded by PTT_15553.
- N-acetyl-D-glucosamine 6-phosphate <-> N-acetyl-alpha-D-glucosamine 1-phosphate(2-) in the intracellular. N-Acetyl-D-glucosamine 1-phosphate 1,6-phosphomutase (EC 5.4.2.3), encoded by PTT_11879.
- H(+) + diphosphate(3-) + UDP-alpha-D-galactose <-> H(+) + UTP (3-) + alpha-D-galactose 1-phosphate(2-) in the intracellular. UTP:alpha-D-galactose-1-phosphate uridylyltransferase (EC 2.7.7.10), encoded by PTT_14297.
- H(+) + alpha-D-galactose 1-phosphate(2-) + ADP <-> ATP + D-galactopyranose in the intracellular. ATP:D-galactose 1-phosphotransferase (EC 2.7.1.6), encoded by PTT_11868.
- H2O + N-acetyl-D-glucosamine 6-phosphate <-> acetate + 2-ammonio-2-deoxy-D-glucopyranose 6-phosphate(1-) in the intracellular. N-Acetyl-D-glucosamine-6-phosphate amidohydrolase (EC 3.5.1.25), encoded by PTT_12700 or PTT_14587 or PTT_08144.
- L-glutamine zwitterion + beta-D-fructofuranose 6-phosphate(2-) <-> 2-ammonio-2-deoxy-D-glucopyranose 6-phosphate(1-) + L-glutamate in the intracellular. L-glutamine:D-fructose-6-phosphate isomerase (deaminating) (EC 2.6.1.16), encoded by PTT_14574 or PTT_09778.
- H2O + 2-ammonio-2-deoxy-D-glucopyranose 6-phosphate(1-) <-> NH4(+) + beta-D-fructofuranose 6-phosphate(2-) in the intracellular. D-glucosamine-6-phosphate aminohydrolase (ketol isomerizing) (EC 3.5.99.6), encoded by PTT_09778 or PTT_14574.
- beta-D-fructofuranose 6-phosphate(2-) <-> alpha-D-glucose 6-phosphate(2-) in the intracellular. alpha-D-Glucose 6-phosphate ketol-isomerase (EC 5.3.1.9), encoded by PTT_15540.
- H(+) + alpha-D-glucose 6-phosphate(2-) + ADP <-> ATP + alpha-D-glucose in the intracellular. ATP:alpha-D-glucose 6-phosphotransferase (EC 2.7.1.1, 2.7.1.2), encoded by PTT_00408 or PTT_09776 or PTT_18777.
- an oligophosphate + alpha-D-glucose <-> an oligophosphate + alpha-D-glucose 6-phosphate(2-) in the intracellular. Polyphosphate:D-glucose 6-phosphotransferase (EC 2.7.1.63), encoded by PTT_00408 or PTT_09776 or PTT_18777.
- H(+) + ADP + beta-D-fructofuranose 6-phosphate(2-) <-> beta-D-fructofuranose + ATP in the intracellular. ATP:D-fructose 6-phosphotransferase (EC 2.7.1.1, 2.7.1.4), encoded by PTT_00408 or PTT_09776 or PTT_18777.
- beta-D-fructofuranose 6-phosphate(2-) <-> D-mannopyranose 6-phosphate(2-) in the intracellular. D-mannose-6-phosphate aldose-ketose-isomerase (EC 5.3.1.8), encoded by PTT_15766 or PTT_17636.
- H(+) + D-mannopyranose 6-phosphate(2-) + ADP <-> D-mannopyranose + ATP in the intracellular. ATP:D-mannose 6-phosphotransferase (EC 2.7.1.1, 2.7.1.7), encoded by PTT_00408 or PTT_09776 or PTT_18777.
- 2 H(+) + D-mannopyranose 6-phosphate(2-) + Protein histidine <-> D-mannopyranose + Protein N(pi)-phospho-L-histidine in the intracellular. Protein-N(pai)-phosphohistidine:sugar N(pai)-phosphotransferase (EC 2.7.1.69), encoded by PTT_00408 or PTT_09776 or PTT_18777.
- alpha-D-mannose 1-phosphate(2-) <-> D-mannopyranose 6-phosphate(2-) in the intracellular. D-mannose 6-phosphate 1,6-phosphomutase (EC 5.4.2.8), encoded by PTT_17079.
- H(+) + CoA + N-acetyl-D-glucosamine 6-phosphate <-> acetyl-CoA(4-) + 2-ammonio-2-deoxy-D-glucopyranose 6-phosphate(1-) in the intracellular. acetyl-CoA:D-glucosamine-6-phosphate N-acetyltransferase (EC 2.3.1.4), encoded by PTT_08144 or PTT_12700 or PTT_14587.
- H(+) + 2-ammonio-2-deoxy-D-glucopyranose 6-phosphate(1-) + ADP <-> ATP + 2-ammonio-2-deoxy-D-glucopyranose in the intracellular. ATP:D-glucosamine 6-phosphotransferase (EC 2.7.1.1, 2.7.1.59, 2.7.1.8), encoded by PTT_00408 or PTT_09776 or PTT_18777.
- H2O + D-glucosaminide <-> D-glucosaminide + 2-ammonio-2-deoxy-D-glucopyranose in the intracellular. D-Mannitol:NAD+ 2-oxidoreductase (EC 3.2.1.165), encoded by PTT_07728.
- 2 ferrocytochrome b5 + NAD(+) <-> NADH(2-) + 2 ferricytochrome b5 in the intracellular. NADH:ferricytochrome-b5 oxidoreductase (EC 1.6.2.2), encoded by PTT_08453 or PTT_15546 or PTT_20244.
- N,N'-diacetylchitobiose + H2O <-> 2 N-acetyl-D-glucosamine in the intracellular. chitobiose N-acetylglucosaminohydrolase (EC 3.2.1.52), encoded by PTT_00362 or PTT_07246 or PTT_14588.
- H2O + chitin <-> N-acetyl-D-glucosamine + chitin in the intracellular. D-Mannitol:NAD+ 2-oxidoreductase (EC 3.2.1.14), encoded by PTT_06558 or PTT_08430 or PTT_09527 or PTT_13723 or PTT_17054.
- H2O + chitin <-> N-acetyl-D-glucosaminide + chitin in the intracellular. [1,4-(N-Acetyl-beta-D-glucosaminyl)]n glycanohydrolase (EC 3.2.1.14), encoded by PTT_06558 or PTT_08430 or PTT_09527 or PTT_13723 or PTT_17054.
- UDP + chitin <-> UDP-N-acetyl-alpha-D-glucosamine(2-) + chitin in the intracellular. UDP-N-acetyl-D-glucosamine:chitin 4-beta-N-acetylglucosaminyl-transferase (EC 2.4.1.16), encoded by PTT_02290 or PTT_04677 or PTT_08478 or PTT_10339 or PTT_10933 or PTT_10934 or PTT_14983.
- H(+) + GTP + alpha-D-mannose 1-phosphate(2-) <-> diphosphate(3-) + GDP-alpha-D-mannose in the intracellular. GTP:alpha-D-mannose-1-phosphate guanylyltransferase (EC 2.7.7.13), encoded by PTT_18576 or PTT_18585.
- H(+) + GDP-alpha-D-mannose + phosphate <-> H(+) + GDP(2-) + alpha-D-mannose 1-phosphate(2-) in the intracellular. GDP:D-mannose-1-phosphate guanylyltransferase (EC 2.7.7.22), encoded by PTT_18576 or PTT_18585.
- H2O + 1,4-beta-D-Xylan <-> D-xylose + 1,4-beta-D-Xylan in the intracellular. D-xylose xylohydrolase (EC 3.2.1.37), encoded by PTT_09944 or PTT_17336 or PTT_20252.
- H2O + Arabinan <-> L-arabinopyranose + Arabinan in the intracellular. alpha-L-arabinan arabinofuranohydrolase (EC 3.2.1.55), encoded by PTT_15483 or PTT_16645.

Genes: PTT_15540, PTT_11185, PTT_11268, PTT_00408, PTT_09776, PTT_18777, PTT_07784, PTT_15766, PTT_17636, PTT_17079, PTT_18576, PTT_18585, PTT_04916, PTT_17757, PTT_14297, PTT_11868, PTT_14574, PTT_09778, PTT_09944, PTT_17336, PTT_20252, PTT_11879, PTT_15553, PTT_12700, PTT_14587, PTT_08144, PTT_08453, PTT_15546, PTT_20244, PTT_07728, PTT_00362, PTT_07246, PTT_14588, PTT_06558, PTT_08430, PTT_09527, PTT_13723, PTT_17054, PTT_15483, PTT_16645, PTT_02290, PTT_04677, PTT_08478, PTT_10339, PTT_10933, PTT_10934, PTT_14983

Subsystem: Amino sugar and nucleotide sugar metabolism